Nitrotoluene degradation - Sulfuriferula sp. AH1
KEGG pathway sulf00633
Organism: Sulfuriferula sp. AH1 (Prokaryotes > Bacteria > Betaproteobacteria > Sulfuriferula)
The steps and any description are KEGG's general ones. This genome's genes are matched to them by orthology.
Class: Metabolism > Xenobiotics biodegradation and metabolism

[Reactions]
Trinitrotoluene => 4-Hydroxylamino-2,6-dinitrotoluene. Trinitrotoluene + 2 NADPH + 2 H+ <=> 4-Hydroxylamino-2,6-dinitrotoluene + 2 NADP+ + H2O (R08014, EC 1.-.-.-). Catalysed by N-ethylmaleimide reductase: CAP31_05720.
2,4-Diamino-6-nitrotoluene <=> 2,4-Diamino-6-hydroxylaminotoluene (R08034, EC 1.12.99.6). Catalysed by hydrogenase large subunit: CAP31_11960; hydrogenase small subunit: CAP31_11945.
Trinitrotoluene => 4-Hydroxylamino-2,6-dinitrotoluene. Trinitrotoluene + 2 NADH + 2 H+ <=> 4-Hydroxylamino-2,6-dinitrotoluene + 2 NAD+ + H2O (R08017, EC 1.-.-.-). Catalysed by N-ethylmaleimide reductase: CAP31_05720.
Trinitrotoluene => 2-Hydroxylamino-4,6-dinitrotoluene. Trinitrotoluene + 2 NADH + 2 H+ <=> 2-Hydroxylamino-4,6-dinitrotoluene + 2 NAD+ + H2O (R08042, EC 1.-.-.-). Catalysed by N-ethylmaleimide reductase: CAP31_05720.
